Estrogen biosynthesis in Papio anubis

Class: Steroid biosynthesis. Proteins placed by automatic annotation (unreviewed entries).

Member: 17beta-estradiol 17-dehydrogenase (EC 1.1.1.62). Genes: ENSPANG00000021444.3 (A0A096P5T5)
  17beta-estradiol + NADP(+) = estrone + NADPH + H(+) [RHEA:24616]
  17beta-estradiol + NAD(+) = estrone + NADH + H(+) [RHEA:24612]
